Tetrahydrofolate interconversion in Selaginella moellendorffii

Class: One-carbon metabolism. Proteins placed by automatic annotation (unreviewed entries).

Member: glycine hydroxymethyltransferase (EC 2.1.2.1). Genes: SELMODRAFT_166496 (D8QYX4), SELMODRAFT_270566 (D8R648), SELMODRAFT_270660 (D8RA85), SELMODRAFT_90314 (D8RC81), SELMODRAFT_232016 (D8RPG2), SELMODRAFT_271551 (D8SGB5), SELMODRAFT_234535 (D8SM70), SELMODRAFT_235922 (D8T329)
  (6R)-5,10-methylene-5,6,7,8-tetrahydrofolate + glycine + H2O = (6S)-5,6,7,8-tetrahydrofolate + L-serine [RHEA:15481]
Member: methylenetetrahydrofolate reductase (NADH) (EC 1.5.1.54); methylenetetrahydrofolate reductase [NAD(P)H] (EC 1.5.1.20). Genes: SELMODRAFT_140106 (D8QNN7), SELMODRAFT_146279 (D8RDX1)
  (6S)-5-methyl-5,6,7,8-tetrahydrofolate + NAD(+) = (6R)-5,10-methylene-5,6,7,8-tetrahydrofolate + NADH + H(+) [RHEA:19821]
Other members. Genes: SELMODRAFT_437826 (D8QR88), SELMODRAFT_411965 (D8RJL4), SELMODRAFT_177964 (D8S976), SELMODRAFT_126029 (D8SVM0)
